Pathway: ATP-dependent chromatin remodeling - Bubalus bubalis (water buffalo)
KEGG pathway bbub03082
Organism: Bubalus bubalis (water buffalo) (Eukaryotes > Animals > Mammals > Artiodactyla)
Genes are placed on KEGG's reference pathway by orthology. The organism may not use every step.
Class: Genetic Information Processing > Chromosome

[Genes]
- POLE3 (102390329): DNA polymerase epsilon subunit 3 [K02326; EC 2.7.7.7]
- RUVBL1 (102389651): RuvB-like 1 [K04499; EC 5.6.2.4]
- UCHL5 (102395124): ubiquitin carboxyl-terminal hydrolase L5 [K05610; EC 3.4.19.12]
- ACTG1 (102393959): actin, cytoplasmic 2 [K05692]
- ACTB (102413719): actin, cytoplasmic 1 isoform X1 [K05692]
- HDAC2 (102400806): histone deacetylase 2 [K06067; EC 3.5.1.98]
- HDAC1 (102407100): histone deacetylase 1 isoform X1 [K06067; EC 3.5.1.98]
- TRRAP (102406192): transformation/transcription domain-associated protein [K08874]
- YY1 (102394786): transcriptional repressor protein YY1 [K09201]
- RBBP4 (102412033): histone-binding protein RBBP4 isoform X1 [K10752]
- 102389168: histone H2A type 1-H [K11251]
- 102389822: histone H2A type 1-D [K11251]
- 102391051: histone H2A-Bbd type 2/3 [K11251]
- 102392276: histone H2A-beta, sperm [K11251]
- 102392520: histone H2AX [K11251]
- 102392737: histone H2A type 1-J [K11251]
- 102393782: histone H2A type 1-A [K11251]
- 102395706: histone H2A.V [K11251]
- 102400351: histone H2A type 1 [K11251]
- 102400686: histone H2A.Z [K11251]
- 102402131: histone H2A.J [K11251]
- 102404666: histone H2A type 3 [K11251]
- 102408136: histone H2A type 1-H [K11251]
- 102408956: core histone macro-H2A.2 isoform X1 [K11251]
- 102409148: histone H2A.Z [K11251]
- 102410332: histone H2A type 1 isoform X1 [K11251]
- 102410517: core histone macro-H2A.1 isoform X5 [K11251]
- 102411314: histone H2A type 1 [K11251]
- 102411659: histone H2A type 1-B [K11251]
- 102412097: histone H2A-beta, sperm-like [K11251]
- 102413094: histone H2A type 2-A [K11251]
- 102413735: histone H2A type 2-A [K11251]
- 102413952: histone H2A type 1 [K11251]
- 102414630: histone H2A type 1-C [K11251]
- 102414738: histone H2A type 2-C [K11251]
- 102414917: LOW QUALITY PROTEIN: histone H2A-Bbd type 2/3 [K11251]
- 102415072: histone H2A type 2-B [K11251]
- 102416286: histone H2A-Bbd type 2/3-like [K11251]
- 112587905: histone H2A type 1-D [K11251]
- 112587907: histone H2A type 1 [K11251]
- 112587908: histone H2A type 1-H [K11251]
- KAT5 (102396976): histone acetyltransferase KAT5 isoform X1 [K11304; EC 2.3.1.48]
- ING3 (102402647): inhibitor of growth protein 3 isoform X1 [K11319]
- EP400 (102399923): E1A-binding protein p400 isoform X1 [K11320; EC 5.6.2.-]
- BRD8 (102403632): bromodomain-containing protein 8 isoform X2 [K11321]
- EPC1 (102412455): enhancer of polycomb homolog 1 isoform X4 [K11322]
- EPC2 (102415104): enhancer of polycomb homolog 2 isoform X2 [K11322]
- DMAP1 (102413664): DNA methyltransferase 1-associated protein 1 isoform X1 [K11324]
- RUVBL2 (102392774): RuvB-like 2 [K11338; EC 5.6.2.3]
- MORF4L1 (102412628): mortality factor 4-like protein 1 isoform X2 [K11339]
- 102416655: mortality factor 4-like protein 1 [K11339]
- ACTL6A (102398995): actin-like protein 6A [K11340]
- YEATS4 (102405170): YEATS domain-containing protein 4 [K11341]
- MORF4L2 (102401564): mortality factor 4-like protein 2 [K11342]
- MRGBP (123464892): MRG\/MORF4L-binding protein [K11343]
- MEAF6 (102407749): chromatin modification-related protein MEAF6 isoform X1 [K11344]
- MBD2 (102403141): methyl-CpG-binding domain protein 2 [K11590]
- MBD3 (102400073): methyl-CpG-binding domain protein 3 isoform X1 [K11591]
- CHD3 (102395325): chromodomain-helicase-DNA-binding protein 3 isoform X3 [K11642; EC 5.6.2.-]
- CHD4 (123465664): chromodomain-helicase-DNA-binding protein 4 isoform X6 [K11643; EC 5.6.2.-]
- SMARCA2 (102393964): probable global transcription activator SNF2L2 isoform X4 [K11647; EC 5.6.2.-]
- SMARCA4 (102414500): transcription activator BRG1 isoform X3 [K11647; EC 5.6.2.-]
- SMARCB1 (102404707): SWI\/SNF-related matrix-associated actin-dependent regulator of chromatin subfamily B member 1 isoform X2 [K11648]
- SMARCC2 (102389527): SWI\/SNF complex subunit SMARCC2 isoform X4 [K11649]
- SMARCC1 (102398300): SWI\/SNF complex subunit SMARCC1 isoform X2 [K11649]
- SMARCD1 (102396355): SWI\/SNF-related matrix-associated actin-dependent regulator of chromatin subfamily D member 1 [K11650]
- SMARCD2 (102408219): SWI\/SNF-related matrix-associated actin-dependent regulator of chromatin subfamily D member 2 isoform X1 [K11650]
- SMARCD3 (102413033): SWI\/SNF-related matrix-associated actin-dependent regulator of chromatin subfamily D member 3 isoform X3 [K11650]
- SMARCE1 (102389390): SWI\/SNF-related matrix-associated actin-dependent regulator of chromatin subfamily E member 1 [K11651]
- ACTL6B (102399499): actin-like protein 6B isoform X1 [K11652]
- ARID1B (102392838): AT-rich interactive domain-containing protein 1B isoform X8 [K11653]
- ARID1A (102396971): AT-rich interactive domain-containing protein 1A isoform X3 [K11653]
- SMARCA5 (102391853): SWI\/SNF-related matrix-associated actin-dependent regulator of chromatin subfamily A member 5 [K11654; EC 5.6.2.-]
- BAZ1A (102389024): bromodomain adjacent to zinc finger domain protein 1A isoform X2 [K11655]
- 102398337: chromatin accessibility complex protein 1-like [K11656]
- CHRAC1 (102415581): chromatin accessibility complex protein 1 [K11656]
- RSF1 (102405834): remodeling and spacing factor 1 isoform X1 [K11657]
- BAZ1B (102415235): tyrosine-protein kinase BAZ1B isoform X1 [K11658]
- RBBP7 (102398610): histone-binding protein RBBP7 isoform X3 [K11659]
- MTA2 (102398836): metastasis-associated protein MTA2 isoform X1 [K11660]
- MTA3 (102405497): metastasis-associated protein MTA3 isoform X1 [K11660]
- MTA1 (102410762): metastasis-associated protein MTA1 isoform X6 [K11660]
- SRCAP (102402970): helicase SRCAP isoform X2 [K11661; EC 5.6.2.-]
- ACTR6 (102389064): actin-related protein 6 [K11662]
- ZNHIT1 (102415056): zinc finger HIT domain-containing protein 1 [K11663]
- VPS72 (102389870): vacuolar protein sorting-associated protein 72 homolog [K11664]
- INO80 (102408123): chromatin-remodeling ATPase INO80 isoform X1 [K11665; EC 5.6.2.-]
- INO80B (102393537): INO80 complex subunit B [K11666]
- INO80C (102390416): INO80 complex subunit C isoform X2 [K11667]
- INO80D (102404668): INO80 complex subunit D isoform X2 [K11668]
- INO80E (102396936): INO80 complex subunit E isoform X1 [K11669]
- TFPT (102405370): TCF3 fusion partner [K11670]
- NFRKB (102391454): nuclear factor related to kappa-B-binding protein isoform X3 [K11671]
- ACTR5 (102410769): actin-related protein 5 [K11672]
- ACTR8 (102404732): actin-related protein 8 [K11673]
- MCRS1 (102403321): microspherule protein 1 isoform X1 [K11674]
- BRD7 (102409685): bromodomain-containing protein 7 isoform X2 [K11723]
- SMARCA1 (102408578): probable global transcription activator SNF2L1 isoform X2 [K11727; EC 5.6.2.-]
- BPTF (102391825): nucleosome-remodeling factor subunit BPTF isoform X1 [K11728]
- PBRM1 (102393310): protein polybromo-1 isoform X1 [K11757]
- ARID2 (102399844): AT-rich interactive domain-containing protein 2 [K11765]
- DPF2 (102404097): zinc finger protein ubi-d4 isoform X1 [K13196]
- BAZ2A (102406563): bromodomain adjacent to zinc finger domain protein 2A isoform X3 [K15224]
- SS18L1 (102411017): calcium-responsive transactivator isoform X1 [K15623]
- SS18 (102413662): protein SSXT isoform X4 [K15623]
- BRD9 (102396441): bromodomain-containing protein 9 isoform X1 [K22184]
- PHF10 (102390960): PHD finger protein 10 isoform X1 [K22197]
- DPF1 (102392255): zinc finger protein neuro-d4 isoform X6 [K22198]
- DPF3 (102393478): zinc finger protein DPF3 isoform X4 [K22198]
- GATAD2B (102396691): transcriptional repressor p66-beta isoform X1 [K23194]
- GATAD2A (102415685): transcriptional repressor p66-alpha isoform X1 [K23194]
- PHF6 (102400188): PHD finger protein 6 isoform X1 [K23310]
- BACC1 (102400653): chromatin complexes subunit BAP18 isoform X7 [K23406]
- BCL7B (102398802): B-cell CLL\/lymphoma 7 protein family member B isoform X2 [K25605]
- BCL7A (102402094): B-cell CLL\/lymphoma 7 protein family member A isoform X1 [K25605]
- BCL7C (102402328): B-cell CLL\/lymphoma 7 protein family member C [K25605]
- BICRA (102397455): BRD4-interacting chromatin-remodeling complex-associated protein [K25612]
- BICRAL (102393224): BRD4-interacting chromatin-remodeling complex-associated protein-like isoform X2 [K25613]
- 102406873: cat eye syndrome critical region protein 2 isoform X1 [K25830]
- BAZ2B (102390610): bromodomain adjacent to zinc finger domain protein 2B isoform X1 [K26167]
- CDK2AP1 (102393513): cyclin-dependent kinase 2-associated protein 1 [K26454]
- CDK2AP2 (102390721): cyclin-dependent kinase 2-associated protein 2 isoform X1 [K26455]
